Organism: Zea mays
Source: MapMan bin assignment (PLAZA 5.0)

Genes assigned to this bin (2):
- LOC100194067 (uncharacterized LOC100194067)
- LOC100277694 (uncharacterized LOC100277694)

MapMan bin: Solute transport > porins > outer membrane porin (OEP40)
Identifier: 24.4.6
Parent bin: Solute transport > porins
